Organism: Oryza sativa ssp. indica
Source: MapMan bin assignment (PLAZA 5.0)

Genes assigned to this bin (2):
- OsR498G0102204200.01
- OsR498G0511080300.01

MapMan bin: Cell wall organisation > cutin and suberin > cuticular lipid formation > alkane-forming pathway > CER1-CER3 alkane-forming complex > electron supply module > NADH:cytochrome-b5 reductase (CBR)
Identifier: 21.9.1.7.1.3.1
Parent bin: Cell wall organisation > cutin and suberin > cuticular lipid formation > alkane-forming pathway > CER1-CER3 alkane-forming complex > electron supply module
